One subsystem of EMBL GEMs Ruania albidiflava DSM 18029, a genome-scale metabolic model of Ruania albidiflava DSM 18029: 4 reactions and 7 genes.
The model file names no subsystems; reactions are grouped by the subsystem or pathway that their identifiers have in BiGG, VMH, KEGG or MetaCyc, so a group may be only a fragment of its pathway.

reaction | equation | compartment | EC | gene rule | PMID
Glutaminase | L-Glutamine + H2O -> L-Glutamate + Ammonium | cytosol | 6.3.5.5 | WP_022919272.1 or WP_084480456.1 | -
Glutamate dehydrogenase  NAD | L-Glutamate + H2O + Nicotinamide adenine dinucleotide -> 2-Oxoglutarate + H+ + Nicotinamide adenine dinucleotide - reduced + Ammonium | cytosol | 1.4.1.4 | WP_022916369.1 or WP_084480743.1 | -
Glutamate dehydrogenase (NADP) | L-Glutamate + H2O + Nicotinamide adenine dinucleotide phosphate <-> 2-Oxoglutarate + H+ + Nicotinamide adenine dinucleotide phosphate - reduced + Ammonium | cytosol | 1.4.1.4 | WP_027286294.1 | -
Glutamate synthase (NADPH) | 2-Oxoglutarate + L-Glutamine + H+ + Nicotinamide adenine dinucleotide phosphate - reduced -> 2 L-Glutamate + Nicotinamide adenine dinucleotide phosphate | cytosol | 1.4.1.13 | WP_022916449.1 and WP_022916450.1 | -

Subsystem: Glutamate metabolism